Carbohydrate-active enzymes of one genome, by CAZy family (locus or protein name [GenBank protein]).
Glycoside Hydrolases (GH) in 9 proteins; GlycosylTransferases (GT) in 2 proteins; Polysaccharide Lyases (PL) in 1 proteins; Carbohydrate Esterases (CE) in 1 proteins; Carbohydrate-Binding Modules (CBM) in 2 proteins

GH13
  MCRO_0718 [ADE19628.1]
  MCRO_0728 [ADE19769.1]
GH20
  MCRO_0712 [ABU25236.1]
  MCRO_0713 [ACJ72051.1]
GH65
  MCRO_0717 [ADE19762.1]
GH84+CBM32+CBM32+CBM32
  MCRO_0688 [ADE19509.1]
GH88
  MCRO_0400 (UgL) [ADE19904.1]
GH154
  MCRO_0389 [ADE19858.1]
GT2
  MCRO_0571 (EpsG) [ADE19752.1]
  MCRO_0262 [ADE19634.1]
PL8
  MCRO_0392 [ADE19838.1]
CE9
  MCRO_0285 (NagA) [ADE19844.1]
CBM48+GH13
  MCRO_0719 [ADE19538.1]

Name of this entry: Mycoplasma crocodyli MP145.